Pathway: Biosynthesis of unsaturated fatty acids - Cronobacter malonaticus LMG 23826
KEGG pathway cmj01040
Organism: Cronobacter malonaticus LMG 23826 (Prokaryotes > Bacteria > Enterobacteria > Cronobacter)
Derived from the reference map by orthology, which does not show that the pathway is active here.
Class: Metabolism > Lipid metabolism

[Reactions]
- Palmitoyl-CoA => Hexadecanoic acid. Palmitoyl-CoA + H2O <=> CoA + Hexadecanoic acid (R01274, EC 3.1.2.2, 3.1.2.20, 3.1.2.-). Catalysed by acyl-CoA thioesterase I: AFK66_014285; acyl-CoA thioesterase II: AFK66_014570; acyl-CoA thioesterase: AFK66_008410.
